One subsystem of 16bestgem Fragilariopsis cylindrus, a genome-scale metabolic model of Fragilariopsis cylindrus: 3 reactions and 18 genes.

1. ADP reductase
   ADP + a reduced thioredoxin => dADP + an oxidized thioredoxin + H2O  (cytosol)
   Genes: (FRACYDRAFT_268008) or (FRACYDRAFT_205957) or (FRACYDRAFT_259821) or (FRACYDRAFT_154143) or (FRACYDRAFT_268091) or (FRACYDRAFT_205957 and FRACYDRAFT_262579 and FRACYDRAFT_260490) or (FRACYDRAFT_262579 and FRACYDRAFT_260490) or (FRACYDRAFT_211550)

2. nucleoside diphosphate kinase
   ATP + dADP => ADP + dATP  (cytosol)
   Genes: (FRACYDRAFT_218338) or (FRACYDRAFT_205957) or (FRACYDRAFT_195388) or (FRACYDRAFT_269435) or (FRACYDRAFT_267891) or (FRACYDRAFT_274749) or (FRACYDRAFT_262579 and FRACYDRAFT_260490) or (FRACYDRAFT_188982) or (FRACYDRAFT_205957 and FRACYDRAFT_262579 and FRACYDRAFT_260490) or (FRACYDRAFT_163305) or (FRACYDRAFT_143564 and FRACYDRAFT_153439) or (FRACYDRAFT_267891 and FRACYDRAFT_269435) or (FRACYDRAFT_239671)

3. RXN0-747
   ADP + a reduced NrdH glutaredoxin-like protein => dADP + an oxidized NrdH glutaredoxin-like protein + H2O  (cytosol)
   Genes: (FRACYDRAFT_262579 and FRACYDRAFT_260490) or (FRACYDRAFT_205957) or (FRACYDRAFT_259821) or (FRACYDRAFT_268008)

Genes: FRACYDRAFT_268008, FRACYDRAFT_205957, FRACYDRAFT_259821, FRACYDRAFT_154143, FRACYDRAFT_268091, FRACYDRAFT_262579, FRACYDRAFT_260490, FRACYDRAFT_211550, FRACYDRAFT_218338, FRACYDRAFT_195388, FRACYDRAFT_269435, FRACYDRAFT_267891, FRACYDRAFT_274749, FRACYDRAFT_188982, FRACYDRAFT_163305, FRACYDRAFT_143564, FRACYDRAFT_153439, FRACYDRAFT_239671

Subsystem: adenosine deoxyribonucleotides de novo biosynthesis II